Organism: Tripterygium wilfordii
Source: MapMan bin assignment (PLAZA 5.0)

Genes assigned to this bin (1):
- TWI53G0694

MapMan bin: Protein modification > lipidation > glycophosphatidylinositol (GPI) anchor addition > GPI pre-assembly > mannosyltransferase-III (PIG-B)
Identifier: 18.3.4.1.5
Parent bin: Protein modification > lipidation > glycophosphatidylinositol (GPI) anchor addition > GPI pre-assembly
